AMP biosynthesis via de novo pathway in Liparis tanakae

Class: Purine metabolism. Proteins placed by automatic annotation (unreviewed entries).

Sub-pathway: AMP from IMP
Step 1 of 2: adenylosuccinate synthase (EC 6.3.4.4). Genes: Adss (EYF80_033736, A0A4Z2GRY8), adss (EYF80_015475, A0A4Z2IA02), ADSS (EYF80_015476, A0A4Z2IAS0), adssl1c (EYF80_002387, A0A4Z2JA15)
  IMP + L-aspartate + GTP = N(6)-(1,2-dicarboxyethyl)-AMP + GDP + phosphate + 2 H(+) [RHEA:15753]
